One subsystem of EMBL GEMs Lactobacillus similis DSM 23365 JCM 2765, a genome-scale metabolic model of Lactobacillus similis DSM 23365 JCM 2765: 7 reactions and 6 genes.
The model file names no subsystems; reactions are grouped by the subsystem or pathway that their identifiers have in BiGG, VMH, KEGG or MetaCyc, so a group may be only a fragment of its pathway.

- H2O + NAD+ + Aminoacetaldehyde → Glycine + H+ + NADH in the cytosol. Aldehyde dehydrogenase  aminoacetaldehyde  NAD, no gene assigned.
- L-Arabinose + H+ + NADPH ⇌ NADP+ + L Arabinitol in the cytosol. Arabinose reductase (EC 1.1.1.2, 1.1.1.21), encoded by WP_054737223.1.
- 2 Glyoxylate + H+ → CO2 + 2 Hydroxy 3 oxopropanoate in the cytosol. Glyoxalate carboligase (EC 4.1.1.47), encoded by WP_054736946.1.
- (R)-Glycerate + NAD+ ⇌ H+ + NADH + 2 Hydroxy 3 oxopropanoate in the cytosol. 2 hydroxy 3 oxopropionate reductase  NAD (EC 1.1.1, 1.1.1.60), encoded by WP_054733768.1.
- ATP + D Gluconate → 6-Phospho-D-gluconate + ADP + H+ in the cytosol. Gluconokinase (EC 2.7.1.12), encoded by WP_054736937.1.
- Beta D glucose 6 phosphate ⇌ Beta D Glucose 1 phosphate in the cytosol. B phosphoglucomutase (EC 5.4.2.6), encoded by WP_054734727.1.
- H2O + Salicin 6-phosphate → D-Glucose 6-phosphate + 2 Hydroxymethyl phenol in the cytosol. Salicin 6 phosphate glucohydrolase (EC 3.2.1.86), encoded by WP_054736724.1.

Genes: WP_054737223.1, WP_054736946.1, WP_054736937.1, WP_054733768.1, WP_054734727.1, WP_054736724.1

Subsystem: Carbohydrates and related molecules